Organism: Paenibacillus typhae. Proteins placed by automatic annotation (unreviewed entries).

Member: glucose-6-phosphate isomerase (EC 5.3.1.9). Genes: pgi (SAMN05216192_15434, A0A1G9EQ77)
  alpha-D-glucose 6-phosphate = beta-D-fructose 6-phosphate [RHEA:11816]
Member: triose-phosphate isomerase (EC 5.3.1.1). Genes: tpiA (SAMN05216192_14413, A0A1G9CHK1)
  D-glyceraldehyde 3-phosphate = dihydroxyacetone phosphate [RHEA:18585]
Member: L-serine ammonia-lyase (EC 4.3.1.17). Genes: SAMN05216192_105206 (A0A1G8KN78), SAMN05216192_14011 (A0A1G9BE50)
  L-serine = pyruvate + NH4(+) [RHEA:19169]

Pathway: gluconeogenesis (carbohydrate biosynthesis) in Paenibacillus typhae.
